A KEGG organism pathway
Organism: Thermosediminibacter oceani (Prokaryotes > Bacteria > Clostridia > Thermosediminibacter)
Projected from a reference pathway through KEGG orthologs, so not all of it need apply to this organism.

Interactions and regulation (reference wiring, genes placed by orthology):
* Key: -> activation, -| inhibition, => induced expression, =| repressed expression, --- binding, -+- dissociation, ..> indirect effect, -/- lost interaction, ... state change.
* Toce_1121 [cheA] -> Toce_1111 [cheY]; Toce_0472 [cheB] (phosphorylation)
* Toce_0472 [cheB] -> Toce_0468 [mcp]/Toce_0469 [mcp] (demethylation, inhibition)
* Toce_0468 [mcp]/Toce_0469 [mcp] -> the complex of Toce_0470 [cheW]/Toce_1122 [cheW] + Toce_1121 [cheA]
* Toce_1111 [cheY] ..> the complex of Toce_1110 [fliN] + Toce_1109 [fliM] + Toce_1096 [fliG]
* Toce_1111 [cheY] -+- Toce_1123 [cheC]
* Toce_1123 [cheC] --- Toce_1124 [cheD]
* Toce_1124 [cheD] -> Toce_0468 [mcp]/Toce_0469 [mcp]
* the complex of Toce_1110 [fliN] + Toce_1109 [fliM] + Toce_1096 [fliG] ..> the complex of Toce_1106 [motA] + Toce_1107 [motB]
* Toce_1159 [cheR] -> Toce_0468 [mcp]/Toce_0469 [mcp] (methylation, inhibition)
* Toce_1110 [fliN] -| Toce_1111 [cheY] (dephosphorylation)
* D-Ribose -> Toce_1871 [rbsB]

Genes:
* Toce_0468: methyl-accepting chemotaxis sensory transducer with Cache sensor [K03406]
* Toce_0469: methyl-accepting chemotaxis sensory transducer with Cache sensor [K03406]
* Toce_1871: periplasmic binding protein/LacI transcriptional regulator [K10439]
* Toce_1121: CheA signal transduction histidine kinase [K03407; EC 2.7.13.3]
* Toce_0470: CheW protein [K03408]
* Toce_1122: CheW protein [K03408]
* Toce_1111: response regulator receiver protein [K03413]
* Toce_1123: CheC, inhibitor of MCP methylation [K03410]
* Toce_0472: response regulator receiver modulated CheB methylesterase [K03412; EC 3.1.1.61, 3.5.1.44]
* Toce_1124: CheD [K03411; EC 3.5.1.44]
* Toce_1159: MCP methyltransferase, CheR-type [K00575; EC 2.1.1.80]
* Toce_1096: flagellar motor switch protein FliG [K02410]
* Toce_1109: flagellar motor switch protein FliM [K02416]
* Toce_1110: CheC, inhibitor of MCP methylation / FliN fusion protein [K02417]
* Toce_1106: MotA/TolQ/ExbB proton channel [K02556]
* Toce_1107: OmpA/MotB domain protein [K02557]

Name of this pathway: Bacterial chemotaxis - Thermosediminibacter oceani
KEGG pathway toc02030
Class: Cellular Processes > Cell motility
